Organism: Pyrus bretschneideri
Source: PlantRegMap
Method: promoter scan with the factor's binding motif, no further support

Genes with the motif in their promoter (174):
Pbr040105.1, Pbr022159.1, Pbr006641.1, Pbr007728.1, Pbr030240.1, Pbr011341.1, Pbr002445.1, Pbr027649.1, Pbr039645.1, Pbr019807.1, Pbr009429.1, Pbr032259.1, Pbr008234.1, Pbr042727.1, Pbr030052.1, Pbr030471.1, Pbr037934.1, Pbr041091.1, Pbr036357.1, Pbr029984.1, Pbr022666.1, Pbr028492.1, Pbr015829.1, Pbr029765.1, Pbr040334.1,
Pbr018189.1, Pbr014918.1, Pbr031380.1, Pbr025214.1, Pbr017199.1, Pbr002048.1, Pbr015103.1, Pbr026663.1, Pbr026583.1, Pbr025208.1, Pbr009854.1, Pbr011827.1, Pbr015545.1, Pbr009411.1, Pbr036797.1, Pbr019564.1, Pbr020640.1, Pbr002319.1, Pbr000255.1, Pbr008713.1, Pbr009862.1, Pbr012673.1, Pbr003466.1, Pbr033971.1, Pbr012621.1,
Pbr027402.1, Pbr016910.1, Pbr013414.1, Pbr037883.1, Pbr012264.1, Pbr007762.1, Pbr025105.1, Pbr016190.1, Pbr041406.1, Pbr035263.1, Pbr000134.1, Pbr023055.1, Pbr031990.1, Pbr042889.1, Pbr042749.1, Pbr020631.1, Pbr013350.1, Pbr027336.1, Pbr039726.1, Pbr002727.1, Pbr004932.1, Pbr002484.1, Pbr026197.1, Pbr008502.1, Pbr018954.1,
Pbr005925.1, Pbr009707.2, Pbr001037.1, Pbr040761.1, Pbr039801.1, Pbr001384.1, Pbr035314.1, Pbr037773.1, Pbr035793.1, Pbr040373.2, Pbr000861.1, Pbr031193.1, Pbr024072.1, Pbr006383.1, Pbr035871.1, Pbr027690.1, Pbr041187.1, Pbr032197.1, Pbr029625.1, Pbr000351.1, Pbr004447.1, Pbr038366.1, Pbr030459.1, Pbr025240.1, Pbr037786.1,
Pbr041891.1, Pbr032618.1, Pbr035636.1, Pbr006835.1, Pbr022347.2, Pbr023122.1, Pbr028004.1, Pbr042789.1, Pbr036878.1, Pbr035530.1, Pbr031935.3, Pbr017619.1, Pbr038063.2, Pbr038037.1, Pbr033480.1, Pbr013033.1, Pbr022968.1, Pbr022500.1, Pbr015091.1, Pbr015813.1, Pbr029615.1, Pbr018570.1, Pbr035143.1, Pbr025603.1, Pbr003180.1,
Pbr039765.1, Pbr013289.1, Pbr006474.1, Pbr015891.1, Pbr001908.1, Pbr004440.1, Pbr038051.1, Pbr040689.1, Pbr039708.1, Pbr009258.1, Pbr016192.1, Pbr006192.1, Pbr011492.1, Pbr000507.1, Pbr011666.1, Pbr018017.1, Pbr029926.1, Pbr042696.1, Pbr011514.1, Pbr026848.1, Pbr019108.1, Pbr038498.1, Pbr009527.1, Pbr027451.1, Pbr009051.1,
Pbr023965.1, Pbr027556.1, Pbr016393.1, Pbr008622.1, Pbr038250.1, Pbr007706.1, Pbr030128.1, Pbr010486.1, Pbr013689.1, Pbr034255.1, Pbr000358.1, Pbr023606.1, Pbr017370.1, Pbr014382.1, Pbr024917.1, Pbr016849.1, Pbr034314.1, Pbr042000.1, Pbr014062.1, Pbr039115.1, Pbr042719.1, Pbr002332.1, Pbr024040.1, Pbr031955.1

Regulon: Pbr007829.1 targets
